Organism: Letharia lupina. Proteins placed by automatic annotation (unreviewed entries).

Sub-pathway: phenylpyruvate from prephenate
Step 1 of 1: prephenate dehydratase (EC 4.2.1.51). Genes: HO133_000224 (A0A8H6CH25)
  prephenate + H(+) = 3-phenylpyruvate + CO2 + H2O [RHEA:21648]

Pathway: L-phenylalanine biosynthesis (amino-acid biosynthesis) in Letharia lupina.
